Urea degradation in Gordonia sihwensis NBRC 108236

Class: Nitrogen metabolism. Proteins placed by automatic annotation (unreviewed entries).

Sub-pathway: CO(2) and NH(3) from urea (urease route)
Step 1 of 1: urease (EC 3.5.1.5). Genes: ureB (GSI01S_02_01520, L7LF58), ureC (GSI01S_02_01540, L7LFL7), ureA (GSI01S_02_01510, L7LHI6)
  urea + 2 H2O + H(+) = hydrogencarbonate + 2 NH4(+) [RHEA:20557]

Not placed at a step:
Other members. Genes: ureC (GSI01S_02_01530, L7LEG9)
